# Phenylalanine metabolism - Polyodon spathula (Mississippi paddlefish)
KEGG pathway pspa00360
Organism: Polyodon spathula (Mississippi paddlefish) (Eukaryotes > Animals > Fishes > other Actinopterygii)
The steps and any description are KEGG's general ones. This genome's genes are matched to them by orthology.
Class: Metabolism > Amino acid metabolism

Reactions
* Phenylpyruvate <=> L-Phenylalanine. L-Phenylalanine + 2-Oxoglutarate <=> Phenylpyruvate + L-Glutamate (R00694, EC 2.6.1.1, 2.6.1.5). Catalysed by tyrosine aminotransferase: 121296569, 121325490; aspartate aminotransferase, cytoplasmic: 121325784, got1 (121321912), got1l1 (121302475); aspartate aminotransferase, mitochondrial: 121325787.
* Phenylpyruvate => 2-Hydroxyphenylacetate. Phenylpyruvate + Oxygen <=> 2-Hydroxyphenylacetate + CO2 (R01372, EC 1.13.11.27). Catalysed by 4-hydroxyphenylpyruvate dioxygenase: hpdb (121297232), hpda (121308564).
* Phenylacetaldehyde <=> Phenylacetic acid. Phenylacetaldehyde + NAD+ + H2O <=> Phenylacetic acid + NADH + H+ (R02536, EC 1.2.1.5). Catalysed by aldehyde dehydrogenase (NAD(P)+): aldh3b4 (121297054), aldh3b1 (121302117).
* Phenylacetaldehyde <=> Phenylacetic acid. Phenylacetaldehyde + NADP+ + H2O <=> Phenylacetic acid + NADPH + H+ (R02537, EC 1.2.1.5). Catalysed by aldehyde dehydrogenase (NAD(P)+): aldh3b4, aldh3b1.
* Phenylpyruvate <=> 2-Hydroxy-3-phenylpropenoate (R01378, EC 5.3.2.1). Catalysed by phenylpyruvate tautomerase: 121297362, 121299851.
* L-Phenylalanine => Phenylpyruvate. L-Phenylalanine + H2O + Oxygen <=> Phenylpyruvate + Ammonia + Hydrogen peroxide (R00689, EC 1.4.3.2). Catalysed by L-amino-acid oxidase: il4i1 (121303996), 121324337.
* L-Phenylalanine => Phenethylamine. L-Phenylalanine <=> Phenethylamine + CO2 (R00699, EC 4.1.1.28). Catalysed by aromatic-L-amino-acid/L-tryptophan decarboxylase: 121314798, 121313363.
* Phenethylamine <=> Phenylacetaldehyde. Phenethylamine + Oxygen + H2O <=> Phenylacetaldehyde + Ammonia + Hydrogen peroxide (R02613, EC 1.4.3.21, 1.4.3.4). Catalysed by monoamine oxidase: 121295336, maoa (121320592), 121327998; primary-amine oxidase: aoc2 (121301903).
* L-Phenylalanine => L-Tyrosine. Tetrahydrobiopterin + L-Phenylalanine + Oxygen <=> Dihydrobiopterin + L-Tyrosine + H2O (R01795, EC 1.14.16.1). Catalysed by phenylalanine-4-hydroxylase: pah (121317821), 121319665.

Compounds on the reference map, across all species
Pyruvate; Acetyl-CoA; Succinate; L-Phenylalanine; L-Tyrosine; Acetaldehyde; Succinyl-CoA; Fumarate; Phenylpyruvate; trans-Cinnamate; Benzoyl-CoA; Phenylacetyl-CoA; 2-Hydroxy-2,4-pentadienoate; Phenylacetaldehyde; 4-Hydroxyphenylacetate; 3-(2-Hydroxyphenyl)propanoate; trans-2-Hydroxycinnamate; alpha-Oxo-benzeneacetic acid; 3-Oxoadipyl-CoA; D-Phenylalanine; 2-Phenylacetamide; 2-Hydroxy-3-phenylpropenoate; N-Acetyl-L-phenylalanine; 4-Hydroxy-2-oxopentanoate; 3-(2,3-Dihydroxyphenyl)propanoate; Phenylacetylglutamine; 2-Hydroxy-6-oxonona-2,4-diene-1,9-dioate; Phenethylamine; 3-Hydroxyphenylacetate; Phenylacetylglycine; Phenyllactate; Phenylpropanoate; 2-Hydroxyphenylacetate; Phenylethyl alcohol; 2,6-Dihydroxyphenylacetate; Phenylacetic acid; 3-(3-Hydroxyphenyl)propanoic acid; cis-3-(Carboxy-ethyl)-3,5-cyclo-hexadiene-1,2-diol; trans-3-Hydroxycinnamate; cis-3-(3-Carboxyethenyl)-3,5-cyclohexadiene-1,2-diol; trans-2,3-Dihydroxycinnamate; 2-Hydroxy-6-ketononatrienedioate; 5-Carboxy-2-pentenoyl-CoA; (3S)-3-Hydroxyadipyl-CoA; Phenylglyoxylyl-CoA; 3-Oxo-5,6-dehydrosuberyl-CoA; 3-Oxo-5,6-dehydrosuberyl-CoA semialdehyde; 2-Oxepin-2(3H)-ylideneacetyl-CoA; 2-(1,2-Epoxy-1,2-dihydrophenyl)acetyl-CoA

Related pathways
* Glycolysis / Gluconeogenesis; Citrate cycle (TCA cycle); Tyrosine metabolism; Phenylalanine, tyrosine and tryptophan biosynthesis
